MapMan bin: Lipid metabolism > fatty acid biosynthesis > plastidial fatty acid synthase (ptFAS) system > ketoacyl-ACP synthase (ptKAS) activities > ketoacyl-ACP synthase II
Species: Amborella trichopoda
Database: MapMan bin assignment (PLAZA 5.0)
Identifier: 5.1.4.2.2
Parent bin: Lipid metabolism > fatty acid biosynthesis > plastidial fatty acid synthase (ptFAS) system > ketoacyl-ACP synthase (ptKAS) activities

Genes assigned to this bin (1):
- ATR0681G384
